Pyridoxal phosphate biosynthesis in Nocardiopsis alba ATCC BAA-2165

Genome GCF_000294515.1 (Actinomycetota); 5 of 8 orthologous groups present.

- dxs, Deoxyxylulose-5-phosphate synthase (COG1154; EC 2.2.1.7): B005_RS24225 (WP_026125198.1, 642 aa)
  D-glyceraldehyde 3-phosphate + pyruvate + H(+) = 1-deoxy-D-xylulose 5-phosphate + CO2
- pdxA, 4-hydroxy-L-threonine phosphate dehydrogenase PdxA (COG1995; EC 1.1.1.262): B005_RS18430 (WP_014908492.1, 342 aa)
  4-(phosphooxy)-L-threonine + NAD(+) = 3-amino-2-oxopropyl phosphate + CO2 + NADH
- pdxH, Pyridoxine/pyridoxamine 5'-phosphate oxidase (COG0259; EC 1.4.3.5): B005_RS06060 (WP_014908713.1, 217 aa), B005_RS24110 (WP_014913411.1, 218 aa)
  (1) pyridoxamine 5'-phosphate + O2 + H2O = pyridoxal 5'-phosphate + H2O2 + NH4(+). (2) pyridoxine 5'-phosphate + O2 = pyridoxal 5'-phosphate + H2O2
- SNZ1, Pyridoxal 5'-phosphate synthase subunit PdxS (COG0214; EC 4.3.3.6): B005_RS16910 (WP_014910757.1, 303 aa)
  aldehydo-D-ribose 5-phosphate + D-glyceraldehyde 3-phosphate + L-glutamine = pyridoxal 5'-phosphate + L-glutamate + phosphate + 3 H2O + H(+)
- SNZ2, Pyridoxal 5'-phosphate synthase subunit PdxT (glutamine amidotransferase) (COG0311; EC 4.3.3.6): B005_RS16915 (WP_014909716.1, 202 aa)
  aldehydo-D-ribose 5-phosphate + D-glyceraldehyde 3-phosphate + L-glutamine = pyridoxal 5'-phosphate + L-glutamate + phosphate + 3 H2O + H(+)
Not found in this genome: PdxB (COG1052), pdxJ (COG0854), pdxK (COG2240)
